Organism: Hordeum vulgare
Source: PlantRegMap
Method: promoter motif matches that lie in conserved elements or pass the FunTFBS conservation filter

Targets with a functional binding site (FunTFBS) (2):
MLOC_58866, MLOC_60762

Targets with a motif in a conserved element (49):
MLOC_21153 MLOC_6586 MLOC_62589 MLOC_72272 MLOC_10078 MLOC_23473 MLOC_15612 MLOC_17128 MLOC_64170 MLOC_56081 MLOC_74349 MLOC_55080 MLOC_12849 MLOC_64913 MLOC_13453 MLOC_70618 MLOC_37268 MLOC_10203 MLOC_61270 MLOC_63880 MLOC_15256 MLOC_4890 MLOC_16637 MLOC_78019 MLOC_36993
MLOC_7930 MLOC_14295 MLOC_31851 MLOC_54675 MLOC_1813 MLOC_78480 MLOC_4563 MLOC_29841 MLOC_37850 MLOC_12962 MLOC_65309 MLOC_65788 MLOC_123 MLOC_18160 MLOC_13912 MLOC_4505 MLOC_39819 MLOC_58575 MLOC_37390 MLOC_54908 MLOC_64771 MLOC_74726 MLOC_66964 MLOC_76160

Regulon: MLOC_56117 targets
